AGORA2 Campylobacter sputorum bv faecalis CCUG 20703: Lysine metabolism
Organism: Campylobacter sputorum bv faecalis CCUG 20703
3 reactions and 2 genes.

1. diaminopimelate decarboxylase, EC 4.1.1.20
   meso-2,6-Diaminoheptanedioate + proton => Carbon dioxide + L-lysine  (cytosol)
   Genes: CSF_RS07350
   MetaNetX MNXR1430

2. lysine decarboxylase, EC 4.1.1.18
   proton + L-lysine => 1,5-Diaminopentane + Carbon dioxide  (cytosol)
   Genes: CSF_RS05680
   MetaNetX MNXR3346

3. L-2-Amino-6-oxopimelate conversion to 2,3,4,5-Tetrahydrodipicolinate (spontaneous)
   L-2-Amino-6-oxopimelate => Water + proton + 2,3,4,5-Tetrahydrodipicolinate  (cytosol)
   MetaNetX MNXR15641

Genes: CSF_RS07350, CSF_RS05680